Streptomycin biosynthesis in unclassified Saccharopolyspora (metagenomic species pangenome msp_1818)
Subsystem of Gut microbiome atlas model msp_1818, a genome-scale metabolic model of unclassified Saccharopolyspora (metagenomic species pangenome msp_1818). It holds 7 reactions.
The model file names no subsystems; reactions are grouped by the subsystem or pathway that their identifiers have in BiGG, VMH, KEGG or MetaCyc, so a group may be only a fragment of its pathway.

- ATP + D-Glucose -> ADP + D-glucose-6-phosphate in the cytosol. ATP:D-glucose 6-phosphotransferase (EC 2.7.1.1, 2.7.1.2), no gene assigned.
- D-glucose-6-phosphate <-> Inositol 3-phosphate in the cytosol. 1D-myo-inositol-3-phosphate lyase (isomerizing) (EC 5.5.1.4), no gene assigned.
- H2O + Inositol 3-phosphate -> Phosphate + H+ + L-Inositol in the cytosol. 1D-myo-Inositol 3-phosphate phosphahydrolase (EC 3.1.3.25), no gene assigned.
- NADH + H+ + 2-Inosose -> NAD + L-Inositol in the cytosol. myo-Inositol:NAD+ 2-oxidoreductase (EC 1.1.1.18), no gene assigned.
- Glucose-1-phosphate + TTP <-> PPi + dTDPglucose in the cytosol. dTTP:alpha-D-glucose-1-phosphate thymidylyltransferase (EC 2.7.7.24, 2.7.7.33), no gene assigned.
- dTDPglucose -> H2O + dTDP-4-oxo-6-deoxy-D-glucose in the cytosol. dTDPglucose 4,6-hydro-lyase (EC 4.2.1.46), no gene assigned.
- dTDP-4-oxo-6-deoxy-D-glucose <-> dTDP-4-oxo-L-rhamnose in the cytosol. dTDP-4-dehydro-6-deoxy-D-glucose 3,5-epimerase (EC 5.1.3.13), no gene assigned.